MapMan bin: Protein homeostasis > autophagy > initiation complex > kinase component ATG1
Species: Avicennia marina
Database: MapMan bin assignment (PLAZA 5.0)
Identifier: 19.3.1.1
Parent bin: Protein homeostasis > autophagy > initiation complex

Genes assigned to this bin (2):
- MSTRG.10246
- MSTRG.19060
